EMBL GEMs Carnobacterium iners LMG26642: Cofactor and Prosthetic Group Biosynthesis
Organism: Carnobacterium iners LMG26642
80 reactions and 56 genes.
The model file names no subsystems; reactions are grouped by the subsystem or pathway that their identifiers have in BiGG, VMH, KEGG or MetaCyc, so a group may be only a fragment of its pathway.

reaction | equation | compartment | EC | gene rule | PMID
4-aminobenzoate synthase | 4-amino-4-deoxychorismate => 4-Aminobenzoate + H+ + Pyruvate | cytosol | 4.1.3.38 | WP_085560211.1 | -
1-deoxy-D-xylulose 5-phosphate synthase | Glyceraldehyde 3-phosphate + H+ + Pyruvate => CO2 + 1-deoxy-D-xylulose 5-phosphate | cytosol | 2.2.1.7 | - | -
1-deoxy-D-xylulose reductoisomerase | 1-deoxy-D-xylulose 5-phosphate + H+ + NADPH => 2-C-methyl-D-erythritol 4-phosphate + NADP+ | cytosol | 1.1.1.267 | WP_085560560.1 | -
2-C-methyl-D-erythritol 4-phosphate cytidylyltransferase | 2-C-methyl-D-erythritol 4-phosphate + CTP + H+ => 4-(cytidine 5'-diphospho)-2-C-methyl-D-erythritol + Diphosphate | cytosol | 2.7.7.60 | WP_085558969.1 | -
4-(cytidine 5'-diphospho)-2-C-methyl-D-erythritol kinase | 4-(cytidine 5'-diphospho)-2-C-methyl-D-erythritol + ATP => 2-phospho-4-(cytidine 5'-diphospho)-2-C-methyl-D-erythritol + ADP + H+ | cytosol | 2.7.1.148 | WP_085558858.1 | -
2-C-methyl-D-erythritol 2,4-cyclodiphosphate synthase | 2-phospho-4-(cytidine 5'-diphospho)-2-C-methyl-D-erythritol => 2-C-methyl-D-erythritol 2,4-cyclodiphosphate + CMP | cytosol | 4.6.1.12 | WP_085558969.1 | -
S-adenosylmethione:2-demethylmenaquinone methyltransferase | 2-Demethylmenaquinone 8 + S-Adenosyl-L-methionine => S-Adenosyl-L-homocysteine + H+ + Menaquinone 8 | cytosol | - | WP_085560383.1 | -
Biotin synthase | Dethiobiotin + 2 Sulfur <=> Biotin + Hydrogen sulfide | cytosol | 2.8.1.6 | - | -
3,4-Dihydroxy-2-butanone-4-phosphate synthase | D-Ribulose 5-phosphate => 3,4-dihydroxy-2-butanone 4-phosphate + Formate + H+ | cytosol | 4.1.99.12 | WP_085559648.1 | -
Riboflavin synthase | 4-(1-D-Ribitylamino)-5-aminouracil + 3,4-dihydroxy-2-butanone 4-phosphate => 6,7-Dimethyl-8-(1-D-ribityl)lumazine + 2 H2O + Phosphate | cytosol | 2.5.1.78 | WP_085559649.1 or (WP_085559647.1 and WP_085559649.1) | -
Riboflavin synthase | 2 6,7-Dimethyl-8-(1-D-ribityl)lumazine => 4-(1-D-Ribitylamino)-5-aminouracil + Riboflavin | cytosol | 2.5.1.9 | WP_085559647.1 or WP_085559649.1 or (WP_085559647.1 and WP_085559649.1) | -
Riboflavin kinase | ATP + Riboflavin => ADP + FMN + H+ | cytosol | 2.7.1.26 | WP_085560017.1 | -
FMN adenylyltransferase | ATP + FMN + H+ => FAD + Diphosphate | cytosol | 2.7.7.2 | WP_085560017.1 | -
FMN reductase | FMN + H+ + NADH => Reduced FMN + NAD+ | cytosol | 1.5.1.42 | WP_085558684.1 or WP_085558767.1 | -
FMN reductase | FMN + H+ + NADPH => Reduced FMN + NADP+ | cytosol | 1.5.1.39 | WP_085558684.1 | -
Dihydrofolate synthase | ATP + Dihydropteroate + L-Glutamate => ADP + 7,8-Dihydrofolate + H+ + Phosphate | cytosol | 6.3.2.17 | WP_085560242.1 | -
Dihydrofolate reductase | 7,8-Dihydrofolate + H+ + NADPH <=> NADP+ + 5,6,7,8-Tetrahydrofolate | cytosol | 1.5.1.3 | WP_085559924.1 | -
1-hydroxy-2-methyl-2-(E)-butenyl 4-diphosphate reductase (dmpp) | H+ + 1-hydroxy-2-methyl-2-(E)-butenyl 4-diphosphate + NADH => Dimethylallyl diphosphate + H2O + NAD+ | cytosol | 1.17.1.2 | WP_085559901.1 | -
Dimethylallyltranstransferase | Dimethylallyl diphosphate + Isopentenyl diphosphate => Geranyl diphosphate + Diphosphate | cytosol | 2.5.1.1 | WP_085560398.1 | -
Geranyltranstransferase | Geranyl diphosphate + Isopentenyl diphosphate => Farnesyl diphosphate + Diphosphate | cytosol | 2.5.1.10 | WP_085559257.1 or WP_085560398.1 | -
Octaprenyl pyrophosphate synthase | Farnesyl diphosphate + 5 Isopentenyl diphosphate => All-trans-Octaprenyl diphosphate + 5 Diphosphate | cytosol | 2.5.1.90 | - | -
1,4-dihydroxy-2-naphthoate octaprenyltransferase | 1,4-Dihydroxy-2-naphthoate + H+ + All-trans-Octaprenyl diphosphate => 2-Demethylmenaquinol 8 + CO2 + Diphosphate | cytosol | 2.5.1.74 | - | -
Undecaprenyl diphosphate synthase | Farnesyl diphosphate + 8 Isopentenyl diphosphate => 8 Diphosphate + Undecaprenyl diphosphate | cytosol | 2.5.1, 2.5.1.31, 2.5.1. | WP_085559257.1 | -
Isopentenyl-diphosphate D-isomerase | Isopentenyl diphosphate <=> Dimethylallyl diphosphate | cytosol | 5.3.3.2 | WP_085559475.1 | -
FAD reductase | FAD + H+ + NADH => FADH2 + NAD+ | cytosol | 1.5.1.45 | WP_085558540.1 | -
Glutathione oxidoreductase | Oxidized glutathione + H+ + NADPH <=> 2 Reduced glutathione + NADP+ | cytosol | 1.8.1.7 | WP_085559502.1 or WP_085559514.1 | -
Formaldehyde glutathione ligase (spontaneous) | Formaldehyde + Reduced glutathione <=> Hydroxymethylglutathione | cytosol | 4.4.1.22 | none (spontaneous) | -
Formaldehyde dehydrogenase | Hydroxymethylglutathione + NAD+ <=> S-Formylglutathione + H+ + NADH | cytosol | 1.1.1, 1.1.1.284 | WP_085559306.1 | -
S-Formylglutathione hydralase | S-Formylglutathione + H2O => Formate + Reduced glutathione + H+ | cytosol | 3.1.2.12 | WP_085559307.1 | -
GTP cyclohydrolase I | GTP + H2O => 2-Amino-4-hydroxy-6-(erythro-1,2,3-trihydroxypropyl)dihydropteridine triphosphate + Formate + H+ | cytosol | 3.5.4.16 | - | -
Dihydroneopterin triphosphate pyrophosphatase | 2-Amino-4-hydroxy-6-(erythro-1,2,3-trihydroxypropyl)dihydropteridine triphosphate + H2O => Dihydroneopterin monophosphate + H+ + Diphosphate | cytosol | 3.6.1.67 | WP_085558507.1 or WP_085559084.1 or WP_085559898.1 | -
Dihydroneopterin monophosphate dephosphorylase | Dihydroneopterin monophosphate + H2O => Dihydroneopterin + Phosphate | cytosol | 3.6.1.- | WP_085559084.1 or WP_085559898.1 | -
GTP cyclohydrolase II (25drapp) | GTP + 3 H2O => 2,5-Diamino-6-(ribosylamino)-4-(3H)-pyrimidinone 5'-phosphate + Formate + 2 H+ + Diphosphate | cytosol | 3.5.4.25 | WP_085559648.1 | -
Diaminohydroxyphosphoribosylaminopryrimidine deaminase (25drapp) | 2,5-Diamino-6-(ribosylamino)-4-(3H)-pyrimidinone 5'-phosphate + H+ + H2O => 5-Amino-6-(5'-phosphoribosylamino)uracil + Ammonium | cytosol | 3.5.4.26 | WP_085559646.1 | -
5-amino-6-(5-phosphoribosylamino)uracil reductase | 5-Amino-6-(5'-phosphoribosylamino)uracil + H+ + NADPH => 5-Amino-6-(5'-phosphoribitylamino)uracil + NADP+ | cytosol | 1.1.1.193 | WP_085559646.1 | -
Pyrimidine phosphatase | 5-Amino-6-(5'-phosphoribitylamino)uracil + H2O => 4-(1-D-Ribitylamino)-5-aminouracil + Phosphate | cytosol | 3.1.3.- | - | -
GTP diphosphokinase | ATP + GTP => AMP + Guanosine 3'-diphosphate 5'-triphosphate + H+ | cytosol | 2.7.6.5 | WP_085560005.1 or WP_085560311.1 | -
Guanosine 3'-diphosphate 5'-triphosphate 3'-diphosphatase | Guanosine 3'-diphosphate 5'-triphosphate + H2O => GTP + Diphosphate | cytosol | 3.1.7.2 | - | -
Hydroxyethylthiazole kinase | 4-Methyl-5-(2-hydroxyethyl)-thiazole + ATP => 4-Methyl-5-(2-phosphoethyl)-thiazole + ADP + H+ | cytosol | 2.7.1.50 | WP_085558540.1 | -
Thiamine-phosphate diphosphorylase | 2-Methyl-4-amino-5-hydroxymethylpyrimidine diphosphate + 4-Methyl-5-(2-phosphoethyl)-thiazole + H+ => Diphosphate + Thiamin monophosphate | cytosol | 2.5.1.3 | WP_085558539.1 | -
Thiamine-phosphate kinase | ATP + Thiamin monophosphate => ADP + Thiamine diphosphate | cytosol | 2.7.4.16 | - | -
Hydroxymethylpyrimidine kinase (ATP) | 4-Amino-5-hydroxymethyl-2-methylpyrimidine + ATP => 4-Amino-2-methyl-5-phosphomethylpyrimidine + ADP + H+ | cytosol | 2.7.1.49 | WP_085558538.1 or WP_085559446.1 | -
Phosphomethylpyrimidine kinase | 4-Amino-2-methyl-5-phosphomethylpyrimidine + ATP => 2-Methyl-4-amino-5-hydroxymethylpyrimidine diphosphate + ADP | cytosol | 2.7.4.7 | WP_085558538.1 or WP_085559446.1 | -
2-Methyl-4-amino-5-hydroxymethylpyrimidine diphosphatase | 2-Methyl-4-amino-5-hydroxymethylpyrimidine diphosphate + H2O => 4-Amino-2-methyl-5-phosphomethylpyrimidine + H+ + Phosphate | cytosol | - | WP_085558610.1 or WP_085559830.1 or WP_085560118.1 | -
1-hydroxy-2-methyl-2-(E)-butenyl 4-diphosphate reductase (ipdp) | H+ + 1-hydroxy-2-methyl-2-(E)-butenyl 4-diphosphate + NADH => H2O + Isopentenyl diphosphate + NAD+ | cytosol | 1.17.1.2 | WP_085559901.1 | -
3-methyl-2-oxobutanoate hydroxymethyltransferase | 3-Methyl-2-oxobutanoate + H2O + 5,10-Methylenetetrahydrofolate => 2-Dehydropantoate + 5,6,7,8-Tetrahydrofolate | cytosol | 2.1.2.11 | - | -
2-dehydropantoate 2-reductase | 2-Dehydropantoate + H+ + NADPH => NADP+ + (R)-Pantoate | cytosol | 1.1.1.169 | WP_085560501.1 | -
Pantothenate synthase | Beta-Alanine + ATP + (R)-Pantoate => AMP + H+ + (R)-Pantothenate + Diphosphate | cytosol | 6.3.2.1 | - | -
Pantothenate kinase | ATP + (R)-Pantothenate => D-4'-Phosphopantothenate + ADP + H+ | cytosol | 2.7.1.33 | WP_085559481.1 | -
Phosphopantothenate-cysteine ligase | D-4'-Phosphopantothenate + CTP + L-Cysteine => N-((R)-4-Phosphopantothenoyl)-L-cysteine + CMP + H+ + Diphosphate | cytosol | 6.3.2.5 | WP_085560134.1 | -
Phosphopantothenoylcysteine decarboxylase | N-((R)-4-Phosphopantothenoyl)-L-cysteine + H+ => CO2 + Pantetheine 4'-phosphate | cytosol | 4.1.1.36 | WP_085560134.1 | -
Pantetheine-phosphate adenylyltransferase | ATP + H+ + Pantetheine 4'-phosphate => Dephospho-CoA + Diphosphate | cytosol | 2.7.7.3 | WP_085560185.1 | -
Dephospho-CoA kinase | ATP + Dephospho-CoA => ADP + CoA + H+ | cytosol | 2.7.1.24 | WP_085560338.1 | -
NAD diphosphatase | H2O + NAD+ => AMP + 2 H+ + NMN | cytosol | 3.6.1.9 | WP_085559660.1 | -
Nicotinamide-nucleotide adenylyltransferase | ATP + H+ + NMN => NAD+ + Diphosphate | cytosol | 2.7.7.18 | WP_085560286.1 | -
NAD kinase | ATP + NAD+ => ADP + H+ + NADP+ | cytosol | 2.7.1.23 | WP_085560310.1 | -
NADP phosphatase | H2O + NADP+ => NAD+ + Phosphate | cytosol | 3.1.3.- | - | -
NAD synthase (nh3) | ATP + Deamino-NAD+ + Ammonium => AMP + H+ + NAD+ + Diphosphate | cytosol | 6.3.1.5 | WP_085558681.1 | -
Nicotinamidase | H2O + Nicotinamide => Nicotinate + Ammonium | cytosol | 3.5.1.19 | WP_085558754.1 or WP_085560469.1 | -
Naphthoate synthase | O-Succinylbenzoyl-CoA => CoA + 1,4-Dihydroxy-2-naphthoate | cytosol | 4.1.3.36 | - | -
Octanoate non-lipoylated apo domain ligase | ATP + H+ + Octanoate (n-C8:0) => AMP + Octanoate (protein bound) + Diphosphate | cytosol | - | WP_085560325.1 | -
Lipoate synthase | [4Fe-4S] iron-sulfur cluster + 2 S-Adenosyl-L-methionine + H+ + NAD+ + Octanoate (protein bound) => [2Fe-2S] iron-sulfur cluster + 2 5'-Deoxyadenosine + 2 Fe2+ + Lipoate (protein bound) + 2 L-Methionine + NADH | cytosol | - | - | -
Biotin synthase | [2Fe-2S] iron-sulfur cluster + S-Adenosyl-L-methionine + Dethiobiotin => [2Fe-1S] desulfurated iron-sulfur cluster + Biotin + 5'-Deoxyadenosine + H+ + L-Methionine | cytosol | - | - | -
ISC [2Fe-2S] regeneration | [2Fe-1S] desulfurated iron-sulfur cluster + IscS with bound sulfur + IscU scaffold protein => 4 H+ + IscS sulfur acceptor protein + IscU with bound [2Fe-2S] cluster | cytosol | - | (WP_085558578.1 and WP_085560222.1) or (WP_085558578.1 and WP_085560247.1) | -
ISC Cysteine desulfuration | L-Cysteine + IscS sulfur acceptor protein => L-Alanine + IscS with bound sulfur | cytosol | - | WP_085560222.1 or WP_085560247.1 | -
Alanine transaminase | L-Alanine + Pyridoxal 5'-phosphate => Pyridoxamine 5'-phosphate + Pyruvate | cytosol | - | WP_085559106.1 or WP_085559605.1 | -
Hypothetical enyme | H2O + Pyridoxamine 5'-phosphate => Phosphate + Pyridoxamine | cytosol | 3.1.3.74 | WP_085558496.1 | -
Pyridoxamine kinase | ATP + Pyridoxamine => ADP + H+ + Pyridoxamine 5'-phosphate | cytosol | 2.7.1.35 | - | -
Pyridoxamine 5'-phosphate oxidase | H2O + O2 + Pyridoxamine 5'-phosphate => Hydrogen peroxide + Ammonium + Pyridoxal 5'-phosphate | cytosol | 1.4.3.5 | - | -
D-alanine transaminase | D-Alanine + Pyridoxal 5'-phosphate => Pyridoxamine 5'-phosphate + Pyruvate | cytosol | - | WP_085559106.1 or WP_085559605.1 | -
Pyridoxal 5-phosphate phosphatase | H2O + Pyridoxal 5'-phosphate => Phosphate + Pyridoxal | cytosol | 3.1.3.74 | WP_085558496.1 or WP_085558610.1 or WP_085559830.1 or WP_085559877.1 or WP_085560118.1 or WP_085560200.1 | -
Pyridoxal kinase | ATP + Pyridoxal => ADP + H+ + Pyridoxal 5'-phosphate | cytosol | 2.7.1.35 | - | -
ISC [2Fe-2S] Synthesis II | FADH2 + 2 Fe2+ + 2 IscS with bound sulfur + IscU with bound [2Fe-2S] cluster => FAD + 6 H+ + 2 IscS sulfur acceptor protein + IscU with two bound [2Fe-2S] clusters | cytosol | - | WP_085558578.1 and WP_085560222.1 | -
ISC [4Fe-4S] Reduction | FADH2 + 2 H+ + IscU with two bound [2Fe-2S] clusters => FAD + IscU with bound [4Fe-4S] cluster | cytosol | - | WP_085558578.1 or (WP_085558578.1 and WP_085560222.1) | -
ISC [4Fe-4S] Transfer | 4 H+ + IscU with bound [4Fe-4S] cluster => [4Fe-4S] iron-sulfur cluster + IscU scaffold protein | cytosol | - | WP_085558578.1 and WP_085560222.1 | -
ISC [2Fe-2S] Transfer | 4 H+ + IscU with bound [2Fe-2S] cluster => [2Fe-2S] iron-sulfur cluster + IscU scaffold protein | cytosol | - | WP_085558578.1 and WP_085560222.1 | -
5'-deoxyadenosine nuclosidase | 5'-Deoxyadenosine + H2O => 5'-deoxyribose + Adenine | cytosol | - | WP_085560255.1 | -
Ribosylnicotinamide kinase | ATP + N Ribosylnicotinamide C11H15N2O5 => ADP + H+ + NMN | cytosol | 2.7.1.22 | WP_085560514.1 | -
Pyridoxine 5-phosphate phosphatase | H2O + Pyridoxine 5'-phosphate => Phosphate + Pyridoxine | cytosol | 3.1.3.74 | WP_085558496.1 or WP_085560200.1 | -
Pyridoxine kinase | ATP + Pyridoxine => ADP + H+ + Pyridoxine 5'-phosphate | cytosol | 2.7.1.35 | - | -

Genes: WP_085558610.1, WP_085559830.1, WP_085560118.1, WP_085560255.1, WP_085560211.1, WP_085559106.1, WP_085559605.1, WP_085560383.1, WP_085559646.1, WP_085558858.1, WP_085559648.1, WP_085559924.1, WP_085560242.1, WP_085560398.1, WP_085559901.1, WP_085559084.1, WP_085559898.1, WP_085558507.1, WP_085560338.1, WP_085560501.1, WP_085560560.1, WP_085558540.1, WP_085559306.1, WP_085560017.1, WP_085558684.1, WP_085558767.1, WP_085559257.1, WP_085559502.1, WP_085559514.1, WP_085560005.1, WP_085560311.1, WP_085558538.1, WP_085559446.1, WP_085558496.1, WP_085558578.1, WP_085560222.1, WP_085560247.1, WP_085559475.1, WP_085558969.1, WP_085559660.1, WP_085560310.1, WP_085558681.1, WP_085560286.1, WP_085558754.1, WP_085560469.1, WP_085560325.1, WP_085560200.1, WP_085559481.1, WP_085560134.1, WP_085560185.1, WP_085559877.1, WP_085559649.1, WP_085559647.1, WP_085560514.1, WP_085559307.1, WP_085558539.1